Regulon: maker-scaffold01116-augustus-gene-0.34 targets (part 1 of 3)
Species: Castanea mollissima
Database: PlantRegMap

Genes with the motif in their promoter (5251):
augustus_masked-scaffold00012-abinit-gene-0.5, augustus_masked-scaffold00024-abinit-gene-1.8, augustus_masked-scaffold00037-abinit-gene-1.21, augustus_masked-scaffold00076-abinit-gene-0.19, augustus_masked-scaffold00078-abinit-gene-0.16, augustus_masked-scaffold00102-abinit-gene-1.2, augustus_masked-scaffold00149-abinit-gene-0.7, augustus_masked-scaffold00165-abinit-gene-1.1, augustus_masked-scaffold00191-abinit-gene-1.0, augustus_masked-scaffold00191-abinit-gene-1.5, augustus_masked-scaffold00263-abinit-gene-0.3, augustus_masked-scaffold00272-abinit-gene-0.0, augustus_masked-scaffold00275-abinit-gene-0.7, augustus_masked-scaffold00318-abinit-gene-1.7, augustus_masked-scaffold00332-abinit-gene-0.15, augustus_masked-scaffold00370-abinit-gene-1.0, augustus_masked-scaffold00381-abinit-gene-0.2, augustus_masked-scaffold00390-abinit-gene-0.0, augustus_masked-scaffold00395-abinit-gene-0.1, augustus_masked-scaffold00411-abinit-gene-0.5, augustus_masked-scaffold00445-abinit-gene-0.15, augustus_masked-scaffold00481-abinit-gene-0.0, augustus_masked-scaffold00494-abinit-gene-0.12, augustus_masked-scaffold00523-abinit-gene-0.8, augustus_masked-scaffold00529-abinit-gene-1.1,
augustus_masked-scaffold00535-abinit-gene-0.4, augustus_masked-scaffold00538-abinit-gene-0.14, augustus_masked-scaffold00538-abinit-gene-1.2, augustus_masked-scaffold00551-abinit-gene-0.3, augustus_masked-scaffold00558-abinit-gene-1.0, augustus_masked-scaffold00562-abinit-gene-0.2, augustus_masked-scaffold00570-abinit-gene-0.0, augustus_masked-scaffold00619-abinit-gene-0.6, augustus_masked-scaffold00664-abinit-gene-0.9, augustus_masked-scaffold00666-abinit-gene-0.5, augustus_masked-scaffold00703-abinit-gene-0.1, augustus_masked-scaffold00732-abinit-gene-0.2, augustus_masked-scaffold00732-abinit-gene-0.7, augustus_masked-scaffold00732-abinit-gene-0.8, augustus_masked-scaffold00739-abinit-gene-0.20, augustus_masked-scaffold00774-abinit-gene-0.19, augustus_masked-scaffold00791-abinit-gene-0.6, augustus_masked-scaffold00796-abinit-gene-0.3, augustus_masked-scaffold00812-abinit-gene-0.1, augustus_masked-scaffold00834-abinit-gene-0.1, augustus_masked-scaffold00885-abinit-gene-0.1, augustus_masked-scaffold00894-abinit-gene-0.4, augustus_masked-scaffold00932-abinit-gene-0.16, augustus_masked-scaffold00937-abinit-gene-0.3, augustus_masked-scaffold00939-abinit-gene-0.7,
augustus_masked-scaffold00956-abinit-gene-0.9, augustus_masked-scaffold01070-abinit-gene-0.2, augustus_masked-scaffold01097-abinit-gene-0.4, augustus_masked-scaffold01143-abinit-gene-0.3, augustus_masked-scaffold01186-abinit-gene-0.1, augustus_masked-scaffold01198-abinit-gene-0.6, augustus_masked-scaffold01244-abinit-gene-0.3, augustus_masked-scaffold01252-abinit-gene-0.11, augustus_masked-scaffold01254-abinit-gene-0.5, augustus_masked-scaffold01258-abinit-gene-0.6, augustus_masked-scaffold01289-abinit-gene-0.10, augustus_masked-scaffold01308-abinit-gene-0.7, augustus_masked-scaffold01337-abinit-gene-0.8, augustus_masked-scaffold01387-abinit-gene-0.2, augustus_masked-scaffold01413-abinit-gene-0.10, augustus_masked-scaffold01457-abinit-gene-0.2, augustus_masked-scaffold01472-abinit-gene-0.8, augustus_masked-scaffold01582-abinit-gene-0.13, augustus_masked-scaffold01585-abinit-gene-0.10, augustus_masked-scaffold01605-abinit-gene-0.11, augustus_masked-scaffold01629-abinit-gene-0.6, augustus_masked-scaffold01658-abinit-gene-0.7, augustus_masked-scaffold01666-abinit-gene-0.2, augustus_masked-scaffold01674-abinit-gene-0.0, augustus_masked-scaffold01679-abinit-gene-0.12,
augustus_masked-scaffold01733-abinit-gene-0.0, augustus_masked-scaffold01768-abinit-gene-0.5, augustus_masked-scaffold01770-abinit-gene-0.6, augustus_masked-scaffold01782-abinit-gene-0.4, augustus_masked-scaffold01811-abinit-gene-0.5, augustus_masked-scaffold01833-abinit-gene-0.1, augustus_masked-scaffold01838-abinit-gene-0.5, augustus_masked-scaffold01859-abinit-gene-0.7, augustus_masked-scaffold01879-abinit-gene-0.1, augustus_masked-scaffold01908-abinit-gene-0.5, augustus_masked-scaffold01936-abinit-gene-0.2, augustus_masked-scaffold01939-abinit-gene-0.7, augustus_masked-scaffold01953-abinit-gene-0.8, augustus_masked-scaffold01955-abinit-gene-0.6, augustus_masked-scaffold01970-abinit-gene-0.11, augustus_masked-scaffold02045-abinit-gene-0.1, augustus_masked-scaffold02054-abinit-gene-0.10, augustus_masked-scaffold02068-abinit-gene-0.2, augustus_masked-scaffold02074-abinit-gene-0.6, augustus_masked-scaffold02119-abinit-gene-0.10, augustus_masked-scaffold02184-abinit-gene-0.5, augustus_masked-scaffold02193-abinit-gene-0.3, augustus_masked-scaffold02350-abinit-gene-0.2, augustus_masked-scaffold02379-abinit-gene-0.7, augustus_masked-scaffold02422-abinit-gene-0.4,
augustus_masked-scaffold02423-abinit-gene-0.3, augustus_masked-scaffold02459-abinit-gene-0.7, augustus_masked-scaffold02485-abinit-gene-0.7, augustus_masked-scaffold02527-abinit-gene-0.2, augustus_masked-scaffold02560-abinit-gene-0.0, augustus_masked-scaffold02562-abinit-gene-0.5, augustus_masked-scaffold02734-abinit-gene-0.2, augustus_masked-scaffold02789-abinit-gene-0.3, augustus_masked-scaffold02792-abinit-gene-0.6, augustus_masked-scaffold02798-abinit-gene-0.3, augustus_masked-scaffold02819-abinit-gene-0.1, augustus_masked-scaffold02821-abinit-gene-0.11, augustus_masked-scaffold02887-abinit-gene-0.6, augustus_masked-scaffold02891-abinit-gene-0.8, augustus_masked-scaffold02957-abinit-gene-0.7, augustus_masked-scaffold02965-abinit-gene-0.4, augustus_masked-scaffold03034-abinit-gene-0.1, augustus_masked-scaffold03093-abinit-gene-0.2, augustus_masked-scaffold03122-abinit-gene-0.8, augustus_masked-scaffold03164-abinit-gene-0.2, augustus_masked-scaffold03202-abinit-gene-0.1, augustus_masked-scaffold03321-abinit-gene-0.0, augustus_masked-scaffold03328-abinit-gene-0.6, augustus_masked-scaffold03441-abinit-gene-0.0, augustus_masked-scaffold03445-abinit-gene-0.8,
augustus_masked-scaffold03497-abinit-gene-0.1, augustus_masked-scaffold03527-abinit-gene-0.8, augustus_masked-scaffold03608-abinit-gene-0.5, augustus_masked-scaffold03645-abinit-gene-0.1, augustus_masked-scaffold03688-abinit-gene-0.4, augustus_masked-scaffold03705-abinit-gene-0.3, augustus_masked-scaffold03775-abinit-gene-0.2, augustus_masked-scaffold03931-abinit-gene-0.3, augustus_masked-scaffold03953-abinit-gene-0.4, augustus_masked-scaffold04061-abinit-gene-0.3, augustus_masked-scaffold04170-abinit-gene-0.3, augustus_masked-scaffold04327-abinit-gene-0.3, augustus_masked-scaffold04339-abinit-gene-0.0, augustus_masked-scaffold04347-abinit-gene-0.4, augustus_masked-scaffold04431-abinit-gene-0.0, augustus_masked-scaffold04480-abinit-gene-0.2, augustus_masked-scaffold04500-abinit-gene-0.1, augustus_masked-scaffold04543-abinit-gene-0.5, augustus_masked-scaffold04573-abinit-gene-0.7, augustus_masked-scaffold04581-abinit-gene-0.0, augustus_masked-scaffold04611-abinit-gene-0.3, augustus_masked-scaffold04905-abinit-gene-0.3, augustus_masked-scaffold04938-abinit-gene-0.1, augustus_masked-scaffold04989-abinit-gene-0.11, augustus_masked-scaffold05002-abinit-gene-0.2,
augustus_masked-scaffold05012-abinit-gene-0.0, augustus_masked-scaffold05151-abinit-gene-0.5, augustus_masked-scaffold05204-abinit-gene-0.1, augustus_masked-scaffold05227-abinit-gene-0.4, augustus_masked-scaffold05232-abinit-gene-0.3, augustus_masked-scaffold05298-abinit-gene-0.4, augustus_masked-scaffold05333-abinit-gene-0.4, augustus_masked-scaffold05360-abinit-gene-0.3, augustus_masked-scaffold05394-abinit-gene-0.0, augustus_masked-scaffold05422-abinit-gene-0.1, augustus_masked-scaffold05428-abinit-gene-0.2, augustus_masked-scaffold05456-abinit-gene-0.0, augustus_masked-scaffold05497-abinit-gene-0.0, augustus_masked-scaffold05539-abinit-gene-0.0, augustus_masked-scaffold05555-abinit-gene-0.3, augustus_masked-scaffold05591-abinit-gene-0.0, augustus_masked-scaffold05605-abinit-gene-0.2, augustus_masked-scaffold05705-abinit-gene-0.3, augustus_masked-scaffold05752-abinit-gene-0.3, augustus_masked-scaffold05933-abinit-gene-0.1, augustus_masked-scaffold05949-abinit-gene-0.4, augustus_masked-scaffold06050-abinit-gene-0.1, augustus_masked-scaffold06101-abinit-gene-0.1, augustus_masked-scaffold06152-abinit-gene-0.6, augustus_masked-scaffold06270-abinit-gene-0.2,
augustus_masked-scaffold06270-abinit-gene-0.3, augustus_masked-scaffold06396-abinit-gene-0.2, augustus_masked-scaffold06478-abinit-gene-0.0, augustus_masked-scaffold06558-abinit-gene-0.1, augustus_masked-scaffold06899-abinit-gene-0.4, augustus_masked-scaffold06932-abinit-gene-0.1, augustus_masked-scaffold06989-abinit-gene-0.0, augustus_masked-scaffold06995-abinit-gene-0.5, augustus_masked-scaffold07076-abinit-gene-0.2, augustus_masked-scaffold07274-abinit-gene-0.2, augustus_masked-scaffold07278-abinit-gene-0.2, augustus_masked-scaffold07411-abinit-gene-0.1, augustus_masked-scaffold07438-abinit-gene-0.2, augustus_masked-scaffold07720-abinit-gene-0.0, augustus_masked-scaffold07745-abinit-gene-0.1, augustus_masked-scaffold07760-abinit-gene-0.2, augustus_masked-scaffold07786-abinit-gene-0.3, augustus_masked-scaffold07842-abinit-gene-0.0, augustus_masked-scaffold07862-abinit-gene-0.1, augustus_masked-scaffold07954-abinit-gene-0.5, augustus_masked-scaffold07975-abinit-gene-0.0, augustus_masked-scaffold07987-abinit-gene-0.0, augustus_masked-scaffold08032-abinit-gene-0.0, augustus_masked-scaffold08048-abinit-gene-0.3, augustus_masked-scaffold08286-abinit-gene-0.0,
augustus_masked-scaffold08384-abinit-gene-0.1, augustus_masked-scaffold08396-abinit-gene-0.1, augustus_masked-scaffold08436-abinit-gene-0.0, augustus_masked-scaffold08651-abinit-gene-0.4, augustus_masked-scaffold08655-abinit-gene-0.1, augustus_masked-scaffold08666-abinit-gene-0.0, augustus_masked-scaffold08779-abinit-gene-0.2, augustus_masked-scaffold08885-abinit-gene-0.8, augustus_masked-scaffold08911-abinit-gene-0.0, augustus_masked-scaffold08999-abinit-gene-0.0, augustus_masked-scaffold09013-abinit-gene-0.2, augustus_masked-scaffold09283-abinit-gene-0.2, augustus_masked-scaffold09324-abinit-gene-0.0, augustus_masked-scaffold09573-abinit-gene-0.1, augustus_masked-scaffold09596-abinit-gene-0.3, augustus_masked-scaffold09734-abinit-gene-0.2, augustus_masked-scaffold09851-abinit-gene-0.4, augustus_masked-scaffold09879-abinit-gene-0.0, augustus_masked-scaffold09890-abinit-gene-0.0, augustus_masked-scaffold10057-abinit-gene-0.3, augustus_masked-scaffold10160-abinit-gene-0.2, augustus_masked-scaffold10172-abinit-gene-0.7, augustus_masked-scaffold10282-abinit-gene-0.0, augustus_masked-scaffold10650-abinit-gene-0.3, augustus_masked-scaffold10753-abinit-gene-0.2,
augustus_masked-scaffold11098-abinit-gene-0.0, augustus_masked-scaffold11377-abinit-gene-0.4, augustus_masked-scaffold11573-abinit-gene-0.1, augustus_masked-scaffold11849-abinit-gene-0.0, augustus_masked-scaffold11930-abinit-gene-0.1, augustus_masked-scaffold11993-abinit-gene-0.0, augustus_masked-scaffold12304-abinit-gene-0.1, augustus_masked-scaffold12473-abinit-gene-0.0, augustus_masked-scaffold12683-abinit-gene-0.1, augustus_masked-scaffold12848-abinit-gene-0.1, augustus_masked-scaffold12874-abinit-gene-0.1, augustus_masked-scaffold12895-abinit-gene-0.2, augustus_masked-scaffold12955-abinit-gene-0.1, augustus_masked-scaffold13121-abinit-gene-0.0, augustus_masked-scaffold14447-abinit-gene-0.1, augustus_masked-scaffold14564-abinit-gene-0.0, augustus_masked-scaffold14823-abinit-gene-0.0, augustus_masked-scaffold14983-abinit-gene-0.1, augustus_masked-scaffold15102-abinit-gene-0.0, augustus_masked-scaffold16011-abinit-gene-0.1, augustus_masked-scaffold16070-abinit-gene-0.0, augustus_masked-scaffold16163-abinit-gene-0.0, augustus_masked-scaffold16257-abinit-gene-0.0, augustus_masked-scaffold16814-abinit-gene-0.0, augustus_masked-scaffold17077-abinit-gene-0.0,
augustus_masked-scaffold17754-abinit-gene-0.0, augustus_masked-scaffold18433-abinit-gene-0.0, augustus_masked-scaffold18740-abinit-gene-0.1, augustus_masked-scaffold19394-abinit-gene-0.2, augustus_masked-scaffold19598-abinit-gene-0.0, augustus_masked-scaffold20043-abinit-gene-0.1, augustus_masked-scaffold22211-abinit-gene-0.0, augustus_masked-scaffold22926-abinit-gene-0.1, augustus_masked-scaffold23821-abinit-gene-0.1, augustus_masked-scaffold24785-abinit-gene-0.1, augustus_masked-scaffold25246-abinit-gene-0.0, augustus_masked-scaffold26198-abinit-gene-0.0, augustus_masked-scaffold26355-abinit-gene-0.0, augustus_masked-scaffold27132-abinit-gene-0.0, augustus_masked-scaffold27540-abinit-gene-0.0, augustus_masked-scaffold28698-abinit-gene-0.1, augustus_masked-scaffold29287-abinit-gene-0.0, augustus_masked-scaffold30305-abinit-gene-0.0, augustus_masked-scaffold32124-abinit-gene-0.0, augustus_masked-scaffold32745-abinit-gene-0.0, augustus_masked-scaffold33564-abinit-gene-0.0, augustus_masked-scaffold36728-abinit-gene-0.0, augustus_masked-scaffold37419-abinit-gene-0.1, augustus_masked-scaffold40090-abinit-gene-0.0, g10030,
g10042, g10043, g1008, g10116, g10147, g10156, g10158, g10163, g10164, g10166, g10167, g10176, g10183, g10201, g10217, g1025, g10256, g1027, g10272, g10274, g10281, g10329, g10336, g10339, g10340,
g10350, g10360, g10459, g10480, g10502, g10526, g10541, g10554, g10599, g1062, g10653, g10658, g1068, g1069, g10740, g10761, g10762, g10787, g1083, g10841, g10867, g10869, g10872, g10888, g10889,
g10901, g10909, g10916, g10922, g10923, g10926, g10927, g10946, g10969, g1098, g10990, g11003, g11021, g11029, g11045, g1107, g11070, g11078, g11102, g11133, g1114, g1117, g11171, g11174, g1118,
g11191, g11197, g11237, g11274, g11279, g11280, g11287, g11289, g11291, g11307, g11308, g1131, g11312, g1133, g11339, g11345, g11351, g11374, g1140, g11404, g11436, g11437, g11444, g11454, g11482,
g11592, g11611, g11618, g11655, g11683, g11693, g11696, g11722, g11725, g11740, g11768, g11769, g11790, g11840, g11842, g11843, g11853, g11885, g11895, g11909, g11925, g11927, g11928, g11951, g12009,
g12017, g12028, g12053, g12055, g12112, g12113, g1212, g1215, g12170, g12215, g12218, g12228, g12244, g12248, g12253, g12334, g12354, g12382, g12428, g12435, g12441, g1245, g12466, g12482, g12491,
g12500, g1252, g12584, g12607, g12656, g12667, g12673, g12678, g12685, g12686, g12688, g12735, g12752, g12764, g12792, g12848, g12851, g12885, g12906, g1293, g1294, g12943, g12959, g12976, g12992,
g12997, g13009, g13010, g13013, g13017, g1304, g13045, g13060, g13076, g13081, g13096, g13097, g13172, g1324, g13247, g13263, g1327, g13272, g13280, g13288, g13300, g13301, g13302, g13321, g13340,
g13362, g13368, g13380, g13383, g13401, g1342, g13420, g13421, g13450, g13458, g13465, g13470, g13477, g1350, g13501, g13502, g13507, g13515, g13542, g13555, g13595, g13606, g13630, g13650, g1366,
g13669, g1367, g13671, g13676, g13689, g13692, g1375, g13756, g13775, g13811, g13835, g1385, g13853, g13858, g13866, g13885, g13890, g13908, g13913, g13941, g13961, g13965, g13966, g14007, g14073,
g14118, g14147, g14217, g14227, g14228, g14229, g14260, g14281, g14332, g14343, g1435, g14358, g1436, g14385, g14395, g14402, g14409, g14410, g14480, g14488, g14521, g14526, g14561, g14578, g14582,
g14610, g14615, g14617, g1465, g14675, g14681, g14704, g14706, g14715, g14728, g14731, g14765, g14806, g14810, g14816, g14825, g14833, g14852, g14879, g14885, g14889, g14895, g14902, g14905, g14907,
g14908, g14953, g14977, g14987, g15014, g15015, g1505, g15064, g15080, g15085, g15087, g15088, g1509, g15090, g15150, g15257, g15263, g15264, g15268, g15269, g15282, g15283, g15345, g15367, g15390,
g15399, g15403, g15461, g15462, g15463, g15483, g15486, g15487, g15515, g15538, g15610, g15628, g15660, g15664, g15679, g15680, g1572, g1575, g15760, g15763, g15767, g15770, g15829, g15855, g15898,
g1590, g15932, g15955, g1596, g15960, g15963, g15971, g15974, g15986, g15998, g16015, g16021, g16025, g16052, g16070, g16092, g1611, g16139, g1614, g16149, g16157, g16159, g16160, g16167, g1618,
g16181, g16203, g16273, g16300, g16303, g16319, g16320, g16330, g16340, g16349, g16359, g16362, g16410, g16416, g16477, g16498, g165, g16524, g1657, g16576, g16626, g16645, g16656, g16659, g16663,
g16667, g16668, g16690, g16693, g16697, g16702, g16713, g16728, g16773, g16774, g16794, g16798, g16831, g16857, g16863, g16871, g1690, g16922, g1697, g17000, g17040, g1708, g17118, g17124, g17130,
g172, g17238, g17239, g17282, g17341, g17344, g17350, g17386, g17388, g17395, g17397, g17406, g17424, g17425, g17431, g17433, g17459, g17483, g17501, g17511, g17559, g17566, g17587, g17612, g17613,
g17616, g17627, g17649, g1765, g17663, g17670, g17709, g17732, g17733, g17758, g17760, g17764, g17781, g17797, g17831, g17844, g17847, g17851, g17878, g17883, g17914, g17915, g17928, g17963, g1797,
g17981, g17994, g18035, g18047, g18055, g18069, g18071, g18099, g18114, g18115, g18195, g18199, g18206, g18208, g18214, g18245, g18252, g18292, g18299, g18323, g18332, g1838, g18397, g18405, g18406,
g18407, g18409, g1842, g18424, g18435, g18437, g1844, g18457, g18484, g18497, g18512, g18538, g18543, g18555, g18563, g18581, g18625, g18631, g18642, g18683, g18685, g18725, g18741, g18747, g18785,
g18792, g18806, g18811, g1883, g18855, g18873, g18900, g18904, g18910, g1896, g18965, g18976, g18989, g18992, g19005, g19012, g19014, g19017, g19018, g19042, g19067, g19172, g19197, g19198, g19216,
g19217, g19218, g19223, g19224, g19225, g19232, g19236, g19247, g19261, g19265, g19275, g1929, g19290, g19312, g19321, g19341, g19342, g19367, g19401, g19407, g19420, g19421, g19435, g19485, g19496,
g19505, g1951, g19532, g19557, g19579, g19607, g19611, g19617, g19633, g19636, g19653, g19655, g19679, g19690, g19691, g19693, g19706, g19713, g19718, g19787, g19791, g19795, g19802, g19818, g19881,
g19892, g19893, g19906, g19926, g19928, g19929, g19933, g19960, g19980, g19992, g20009, g20098, g20122, g20150, g20159, g20172, g20173, g20179, g20190, g20204, g20207, g2021, g20259, g20271, g20274,
g20279, g20281, g20292, g20293, g20295, g20301, g20341, g20350, g2037, g20380, g20434, g20436, g20472, g20496, g2050, g2051, g20517, g20533, g20547, g20581, g20586, g20615, g20618, g2064, g20654,
g20675, g20676, g20707, g20723, g20743, g20759, g20760, g20771, g20778, g20805, g20808, g20812, g20870, g20872, g20882, g20897, g20900, g20913, g20926, g2093, g20959, g20981, g20998, g21011, g21053,
g21054, g21056, g2108, g2109, g21131, g21134, g2116, g21162, g21193, g21240, g21281, g21285, g21287, g21309, g21311, g21327, g21328, g21341, g21391, g21421, g21433, g21453, g2146, g21466, g21479,
g21503, g21513, g21520, g21549, g21550, g21589, g21619, g2162, g21620, g21640, g21646, g21676, g2168, g21680, g21692, g21716, g21719, g21739, g21741, g21762, g21779, g21791, g21831, g21832, g21843,
g21852, g21856, g21866, g21892, g21893, g21921, g21937, g21939, g21948, g21956, g2197, g2198, g22024, g2203, g22033, g22045, g22073, g2209, g22105, g22108, g22109, g22152, g22198, g22217, g22220,
g22230, g22249, g2225, g22258, g22275, g22281, g22316, g22333, g22382, g22406, g2241, g22416, g22429, g22430, g22432, g22451, g22464, g22470, g22506, g22513, g22524, g22540, g22551, g22560, g22581,
g22594, g22606, g22610, g22635, g22651, g22656, g22676, g22677, g22683, g22708, g22719, g22720, g2273, g22737, g22747, g22790, g22796, g2280, g2282, g22825, g22842, g22843, g22849, g22853, g22856,
g22857, g22890, g22898, g22954, g22961, g22966, g22998, g2301, g2302, g23029, g2303, g23049, g23068, g23093, g23125, g23133, g23148, g23161, g23162, g2317, g23180, g23206, g23209, g23225, g23226,
g23227, g23232, g23233, g23250, g23272, g23300, g23345, g23349, g23360, g23364, g23400, g23415, g23420, g23429, g23437, g23443, g23450, g23495, g23512, g23513, g2355, g23559, g23566, g2358, g23622,
g23690, g23708, g23743, g23768, g23777, g23782, g23801, g23804, g23805, g23819, g23820, g23847, g23860, g23861, g2387, g23913, g23935, g24000, g24008, g2402, g24024, g24030, g24055, g24065, g24068,
g24084, g2410, g24118, g24126, g24131, g24141, g24188, g24199, g24202, g2422, g24232, g2424, g24259, g24269, g24276, g24290, g24314, g24341, g24349, g24351, g24357, g24372, g24384, g2439, g24398,
g24431, g24437, g24438, g24471, g24481, g24494, g24504, g24535, g24540, g24542, g24544, g24549, g24585, g2459, g24594, g24626, g24629, g24631, g24653, g24660, g24668, g24685, g24721, g24725, g24769,
g24826, g24841, g2485, g24857, g24863, g24870, g24894, g24911, g24912, g24930, g24932, g24937, g24983, g25011, g25016, g25018, g25022, g25057, g25086, g25103, g25106, g2519, g25227, g2523, g25230,
g25231, g25237, g25238, g2524, g25275, g25307, g25313, g25320, g25329, g25395, g25415, g25424, g25466, g25471, g25493, g25534, g25547, g25548, g25575, g25578, g25593, g25601, g25606, g25623, g25683,
g25684, g25692, g25705, g25706, g25730, g2574, g25756, g25775, g25789, g25822, g2587, g25903, g25907, g25925, g25978, g25995, g26003, g26004, g26008, g26021, g26048, g26060, g26085, g26108, g26117,
g2614, g26152, g26155, g2616, g26213, g26230, g26271, g26293, g26299, g26305, g26323, g26348, g26353, g26377, g26384, g26394, g26408, g26410, g26411, g26434, g26498, g26523, g26531, g26547, g26589,
g26612, g26627, g26635, g26637, g26649, g26664, g26690, g26695, g26713, g26716, g26726, g26743, g26762, g26774, g26793, g2680, g26821, g26951, g26968, g27004, g27100, g27101, g27112, g27117, g27134,
g2714, g27153, g27166, g27174, g2723, g27252, g27255, g27274, g27319, g2732, g27354, g27459, g27460, g27462, g27473, g27491, g27531, g27550, g27557, g2757, g27594, g27613, g27624, g27626, g2764,
g27657, g27683, g2770, g2772, g27771, g27830, g27841, g27852, g27855, g27892, g27900, g27933, g27938, g27949, g27951, g27996, g28003, g28026, g28046, g28056, g28057, g28068, g28074, g28099, g28105,
g28166, g28182, g28185, g28186, g28197, g28217, g28228, g28240, g28252, g28256, g2829, g28297, g28309, g28316, g28330, g28354, g28378, g28415, g28417, g28427, g28460, g28489, g28527, g28539, g28569,
g28573, g28576, g28586, g28587, g28603, g28604, g28627, g2870, g28707, g28719, g28732, g28738, g28750, g28775, g28778, g28829, g28836, g28844, g28845, g28878, g28899, g28900, g28909, g28919, g28931,
g28946, g28947, g28950, g28971, g28988, g28989, g28992, g28993, g29004, g29020, g29037, g29041, g29045, g29062, g29086, g29094, g29103, g29112, g29116, g29142, g29150, g29172, g29187, g292, g29200,
g29206, g29207, g2922, g29223, g29283, g29332, g29333, g29344, g29372, g29376, g29384, g29386, g2945, g29452, g29453, g29458, g29461, g29470, g29496, g295, g29502, g29510, g29522, g29542, g29543,
g29582, g29619, g29620, g29632, g29633, g29640, g29642, g29643, g2966, g29674, g29680, g29691, g29692, g29712, g29747, g29750, g29759, g2978, g29788, g29789, g29801, g2981, g2982, g29823, g29825,
g29834, g29843, g29861, g29866, g29875, g29884, g29897, g29910, g29914, g29916, g29934, g29935, g29957, g29958, g29959, g29961, g30060, g30064, g3007, g30070, g30098, g30190, g30193, g30201, g30215,
g3022, g30235, g30252, g30272, g30273, g30285, g30314, g30319, g30349, g30371, g30372, g3038, g30390, g30395, g30416, g30481, g30482, g30526, g3053, g30565, g30566, g30571, g30578, g30580, g30614,
g30628, g30640, g30667, g30671, g30672, g30673, g30675, g30676, g30691, g30700, g30706, g30711, g30739, g30745, g30808, g30845, g30852, g30853, g30876, g30878, g30954, g30956, g30957, g30973, g3100,
g31055, g31120, g31136, g31140, g31156, g31157, g31190, g3120, g3121, g31228, g31247, g31250, g31253, g31256, g31271, g31274, g31275, g31278, g31360, g31386, g31403, g31416, g31421, g31424, g31435,
g31438, g31447, g31448, g3146, g315, g31523, g31532, g31542, g31552, g31555, g31568, g3158, g31580, g31595, g31599, g31601, g31644, g3166, g31694, g31727, g31750, g31773, g31788, g31797, g31799,
g31855, g31859, g31860, g31862, g31864, g31882, g31883, g31884, g3189, g31896, g31902, g31964, g31965, g31972, g31973, g31996, g320, g32014, g3202, g32042, g32045, g32050, g32054, g32062, g3208,
g32082, g3209, g32095, g32109, g32112, g32115, g32120, g32123, g32177, g32180, g32181, g32192, g32199, g32202, g32225, g32231, g32235, g3224, g32272, g32313, g32344, g32353, g32361, g32444, g3245,
g3246, g32530, g32558, g32569, g32592, g32597, g32611, g32643, g32667, g32707, g32724, g32728, g32734, g32775, g32776, g3278, g32785, g32793, g32808, g3283, g32854, g32862, g32863, g3289, g32899,
g3290, g32900, g32912, g32919, g3295, g32964, g32965, g32966, g32983, g32984, g33045, g33054, g33130, g3314, g33148, g33158, g33159, g33177, g33178, g33181, g33182, g33188, g33192, g33194, g33201,
g33215, g33247, g33262, g33281, g33297, g33317, g33323, g33412, g33413, g33419, g33425, g33430, g33431, g33443, g33490, g33522, g33574, g33575, g33598, g33612, g33640, g33643, g33674, g3368, g33717,
g33722, g33761, g33762, g33772, g33789, g33811, g33818, g33831, g33838, g33879, g33955, g33997, g33999, g34111, g3413, g34168, g34192, g34195, g34224, g34312, g34319, g34330, g34331, g34333, g34347,
g34372, g3438, g34394, g34418, g34420, g34431, g34439, g3448, g34485, g34486, g34499, g34504, g3451, g34538, g34568, g34598, g34624, g34631, g34654, g3466, g34716, g34741, g34758, g34778, g34784,
g34790, g34807, g34817, g34824, g34828, g34832, g34836, g34859, g3491, g34944, g34953, g34977, g34990, g34994, g34997, g34999, g35005, g35007, g35036, g35043, g35044, g35046, g35057, g3506, g35065,
g35073, g35074, g35086, g35093, g35127, g35176, g35177, g35188, g35208, g35220, g35227, g35237, g3524, g35271, g35277, g35282, g35283, g35291, g35293, g35299, g35329, g3533, g35339, g3543, g35434,
g3544, g35455, g35494, g35499, g3551, g35522, g35537, g35546, g35558, g35588, g35597, g35602, g35605, g35610, g35625, g35627, g35628, g35657, g3568, g35724, g35774, g3578, g35789, g35821, g35825,
g35828, g35834, g35839, g35872, g35922, g35985, g36007, g36008, g36041, g36072, g36081, g36101, g36122, g36131, g36147, g36172, g36181, g36198, g36199, g36200, g36210, g36217, g36218, g36219, g36274,
g36278, g36280, g36322, g36327, g36342, g36354, g36385, g36388, g3641, g36437, g36448, g36454, g36465, g36466, g36483, g36517, g36530, g36534, g36545, g36560, g36584, g36586, g36652, g36656, g3666,
g3667, g36715, g36716, g36752, g36772, g36777, g36784, g36785, g36805, g36823, g36829, g36849, g36879, g36898, g36899, g36905, g36943, g36953, g36967, g36993, g37016, g37018, g37026, g37033, g37050,
g37074, g37076, g37078, g37110, g37153, g37167, g3721, g37236, g37242, g37258, g37293, g3730, g37308, g37318, g37439, g37450, g37463, g3755, g3756, g3757, g37592, g3760, g37604, g37612, g37628
